Neuronal Dopamine Gi Cascade (PW128487)

Organism: Homo sapiens
Category: Physiological

Summary
Actions of the neurotransmitter dopamine in the brain are mediated by dopamine receptors that belong to the superfamily of G protein-coupled receptors (GPCRs). Mammals have five dopamine receptor subtypes, D1 through D5. D1 and D5 couple to Gs/olf and activate adenylyl cyclase, whereas D2, D3, and D4 couple to Gi/o and inhibit it. Most GPCRs upon activation by an agonist are phosphorylated by GPCR kinases (GRKs). G protein-coupled receptors (GPCRs) are integral membrane proteins that form the fourth largest superfamily in the human genome. GPCRs were named for their common ability to associate with heterotrimeric G proteins (Gαβγ). The binding of extracellular ligands initiates the signal transduction cascade by triggering conformational changes in the receptor that promote heterotrimeric GTP-binding protein (G protein) activation. The G protein is associated with the plasma membrane at the cytoplasmic side, connecting the GPCR to either enzymes or ion channels. In some cases, G proteins interact with the GPCR before the receptor is activated; in other instances, G protein interacts with GPCR only after stimulation with a ligand. G proteins have three subunits (α,β, and γ). When it is inactive, the α subunit of the G protein is bound to guanosine diphosphate (GDP). However, when a GPCR is activated, it induces the α subunit to release GDP and instead binds to guanosine triphosphate (GTP). By doing so, GPCR acts like a guanine nucleotide exchange factor (GEF). The exchange of GDP with GTP results in a conformational change in the G protein, which leads to its activation. The α subunit of G protein has a GTPase activity, and once it hydrolyzes GTP to GDP, it becomes inactive. The GTPase activity of the α subunit of G protein is significantly enhanced when it interacts with a specific regulator of G protein signaling (RGS). RGS proteins function as subunit-specific GTPase activating proteins (GAPs). There are currently 25 known GAPs in the human genome. GPCRs activate various intracellular signaling, including generating second messengers such as cyclic AMP and inositol phospholipids. GPCRs that stimulate the production of cyclic AMP are often coupled to the stimulatory G protein (Gs), which activates adenylyl cyclase and increases cyclic AMP levels. However, binding an inhibitory G protein (Gi) to a GPCR can inhibit cyclic AMP synthesis.In mammalian cells, GPCR-induced cyclic AMP results in the activation of the cyclic AMP-dependent protein kinase (PKA). Once activated, PKA can phosphorylate many proteins on serine/threonine sites. In the inactive state, PKA is composed of a complex of two catalytic subunits and two regulatory subunits. The binding of cyclic AMP to the regulatory subunits induces a specific conformational change and results in the dissociation of the complex, which leads to the activation of the catalytic subunits. The regulatory subunits of PKA (also known as A-kinase) are important for the sub-cellular localization of PKA, which is facilitated by the interaction of A-kinase anchoring proteins (AKAPs) with the regulatory subunits. One of the well-known targets of PKA is CRE-binding protein (CREB); PKA phosphorylates CREB on a specific serine residue. Phosphorylation of CREB allows the recruitment of a transcriptional co-activator CREB-binding protein (CBP), which stimulates the transcription of various target genes. Many GPCRs elicit their physiological function by activating an inositol phospholipid signaling pathway via phospholipase C-β (PLCβ). This particular pathway is mediated by a sub-class of GPCRs often coupled to a G protein q (Gq) that leads to the activation of PLCβ. Activated PLCβ can hydrolyze phosphoinositol bisphosphate (PIP2) to form 1,2-diacylglycerol (DAG) and inositol 1,4,5-trisphosphate (IP3). While IP3 is known to interact with the IP3 receptors at the endoplasmic reticulum (ER) and results in intracellular calcium release, DAG is best known for its role in the activation of protein kinase C (PKC). In some other cases, GPCRs can directly affect the ion channel activity in the plasma membrane, thereby regulating the ion permeability and membrane potential of the membrane. Yet, other GPCRs can regulate ion channels indirectly by regulating the phosphorylation of signaling proteins such as PKA and PKC.

Reactions among these elements
1. Adenosine triphosphate => cAMP + Pyrophosphate; catalysed by Adenylyl cyclase complex (ADCY1, ADCY2, ADCY3, ADCY5, ADCY6, ADCY7, ADCY8, ADCY9, ADCY4)
2. L-Tyrosine => L-Dopa; catalysed by Tyrosine 3-monooxygenase (TH)
3. L-Dopa => Dopamine + Carbon dioxide; catalysed by Aromatic-L-amino-acid decarboxylase (DDC)

Proteins
cAMP-dependent protein kinase type II-beta regulatory subunit (PRKAR2B, P31323); cAMP-dependent protein kinase catalytic subunit alpha (PRKACA, P17612); cAMP-dependent protein kinase catalytic subunit beta (PRKACB, P22694); cAMP-dependent protein kinase type I-alpha regulatory subunit (PRKAR1A, P10644); cAMP-dependent protein kinase catalytic subunit gamma (PRKACG, P22612); cAMP-dependent protein kinase type I-beta regulatory subunit (PRKAR1B, P31321); cAMP-dependent protein kinase type II-alpha regulatory subunit (PRKAR2A, P13861); D(2) dopamine receptor (DRD2, P14416); Guanine nucleotide-binding protein G(i) subunit alpha-1 (GNAI1, P63096); D(3) dopamine receptor (DRD3, P35462); D(4) dopamine receptor (DRD4, P21917); Adenylate cyclase type 5 (ADCY5, O95622); Adenylate cyclase type 6 (ADCY6, O43306); Synaptic vesicular amine transporter (SLC18A2, Q05940); Voltage-dependent calcium channel subunit alpha-2/delta-1 (CACNA2D1, P54289); Voltage-dependent calcium channel subunit alpha-2/delta-2 (CACNA2D2, Q9NY47); Voltage-dependent N-type calcium channel subunit alpha-1B (CACNA1B, Q00975); Sodium-dependent dopamine transporter (SLC6A3, Q01959); Tyrosine 3-monooxygenase (TH, P07101); Aromatic-L-amino-acid decarboxylase (DDC, P20711)

Genes in the diagram
GNB1

Compounds and other labels in the diagram
Activation; Adenosine triphosphate; Calcium; Carbon dioxide; Dopamine; G-protein coupled receptor; G protein β-γ complex; Guanosine diphosphate; Guanosine triphosphate; L-Dopa; L-Tyrosine; Protein; Pyridoxal 5'-phosphate; Pyrophosphate; Sodium

References
PMID 9707564, PMID 9442012, PMID 9121367, PMID 17078926, PMID 30085508, PMID 17317140, PMID 33912796, PMID 27178731